Ubiquinone biosynthesis in Ewingella americana ATCC 33852

Class: Cofactor biosynthesis. Proteins placed by automatic annotation (unreviewed entries).

Member: chorismate lyase (EC 4.1.3.40). Genes: ubiC (GEAM_3294, A0A085G6Z0)
  chorismate = 4-hydroxybenzoate + pyruvate [RHEA:16505]
Member: 4-hydroxybenzoate polyprenyltransferase (EC 2.5.1.39). Genes: ubiA (GEAM_3293, A0A085G6Y9)
  all-trans-octaprenyl diphosphate + 4-hydroxybenzoate = 4-hydroxy-3-(all-trans-octaprenyl)benzoate + diphosphate [RHEA:27782]
Member: 2-methoxy-6-polyprenyl-1,4-benzoquinol methylase (EC 2.1.1.201); demethylmenaquinone methyltransferase (EC 2.1.1.163). Genes: ubiE (GEAM_3895, A0A085G3J1)
  a 2-methoxy-6-(all-trans-polyprenyl)benzene-1,4-diol + S-adenosyl-L-methionine = a 5-methoxy-2-methyl-3-(all-trans-polyprenyl)benzene-1,4-diol + S-adenosyl-L-homocysteine + H(+) [RHEA:28286]
  a 2-demethylmenaquinol + S-adenosyl-L-methionine = a menaquinol + S-adenosyl-L-homocysteine + H(+) [RHEA:42640]
Member: 4-hydroxy-3-polyprenylbenzoate decarboxylase (EC 4.1.1.98). Genes: ubiD (GEAM_3904, A0A085G3K0)
  a 4-hydroxy-3-(all-trans-polyprenyl)benzoate + H(+) = a 2-(all-trans-polyprenyl)phenol + CO2 [RHEA:41680]
Member: 3-demethylubiquinol 3-O-methyltransferase (EC 2.1.1.64); 2-polyprenyl-6-hydroxyphenol methylase (EC 2.1.1.222). Genes: ubiG (GEAM_2377, A0A085G9L4)
  a 3-demethylubiquinol + S-adenosyl-L-methionine = a ubiquinol + S-adenosyl-L-homocysteine + H(+) [RHEA:44380]
  a 3-(all-trans-polyprenyl)benzene-1,2-diol + S-adenosyl-L-methionine = a 2-methoxy-6-(all-trans-polyprenyl)phenol + S-adenosyl-L-homocysteine + H(+) [RHEA:31411]
Other members. Genes: ubiV (GEAM_4055, A0A085G2T2), ubiU (GEAM_4056, A0A085G2T3), ubiT (GEAM_4057, A0A085G2T4), ubiJ (GEAM_3896, A0A085G3J2), ubiB (GEAM_3897, A0A085G3J3), GEAM_3042 (A0A085G690), ubiH (GEAM_3043, A0A085G691), ubiK (GEAM_3197, A0A085G6P4), GEAM_0739 (A0A085GL92)
